# Pentose and glucuronate interconversions - Laccaria bicolor
KEGG pathway lbc00040
Organism: Laccaria bicolor (Eukaryotes > Fungi > Basidiomycetes > Agaricomycetes)
Derived from the reference map by orthology, which does not show that the pathway is active here.
Class: Metabolism > Carbohydrate metabolism

## Pectin degradation (module M00081, complete in this genome)
1) Pectin => Pectate. Pectin + n H2O <=> n Methanol + Pectate (R02362, EC 3.1.1.11). Catalysed by pectinesterase: LACBIDRAFT_245379, LACBIDRAFT_315258, LACBIDRAFT_315313.
2) Pectate => Digalacturonate. Pectate + H2O <=> Digalacturonate + Pectate (R02360, EC 3.2.1.15). Catalysed by polygalacturonase: LACBIDRAFT_313960.
3) Digalacturonate => D-Galacturonate. Digalacturonate + H2O <=> 2 D-Galacturonate (R07413, EC 3.2.1.67). Catalysed by galacturan 1,4-alpha-galacturonidase: LACBIDRAFT_298629.

## Galacturonate degradation, fungi, galacturonate => glycerol (module M00630, partly present)
1) D-Galacturonate => L-Galactonate. L-Galactonate + NADP+ <=> D-Galacturonate + NADPH + H+ (R07676, EC 1.1.1.-). Catalysed by D-galacturonate reductase: LACBIDRAFT_300822. Alternatively: L-Galactonate + NAD+ <=> D-Galacturonate + NADH + H+ (R10565, EC 1.1.1.-). Catalysed by D-galacturonate reductase: LACBIDRAFT_300822.
2) L-Galactonate => 2-Dehydro-3-deoxy-L-galactonate. Reaction R10532. No gene is listed for this step.
3) 2-Dehydro-3-deoxy-L-galactonate => L-Glyceraldehyde. Reaction R10550. No gene is listed for this step.
4) L-Glyceraldehyde => Glycerol. L-Glyceraldehyde + NADPH + H+ <=> Glycerol + NADP+ (R10563, EC 1.1.1.372). Catalysed by L-glyceraldehyde reductase: LACBIDRAFT_291410.

## Further reactions
UDP-glucose <=> UDP-glucuronate. UDP-glucose + H2O + 2 NAD+ <=> UDP-glucuronate + 2 NADH + 2 H+ (R00286, EC 1.1.1.22). Catalysed by UDPglucose 6-dehydrogenase: LACBIDRAFT_317263.
Xylitol <=> D-Xylulose. Xylitol + NAD+ <=> D-Xylulose + NADH + H+ (R01896, EC 1.1.1.14, 1.1.1.9). Catalysed by L-iditol 2-dehydrogenase: LACBIDRAFT_174052; D-xylulose reductase: LACBIDRAFT_188827.
D-Xylulose <=> D-Xylulose 5-phosphate. ATP + D-Xylulose <=> ADP + D-Xylulose 5-phosphate (R01639, EC 2.7.1.17). Catalysed by xylulokinase: LACBIDRAFT_303596, LACBIDRAFT_309466.
D-Glucose 1-phosphate => UDP-glucose. UTP + D-Glucose 1-phosphate <=> Diphosphate + UDP-glucose (R00289, EC 2.7.7.9). Catalysed by UTP--glucose-1-phosphate uridylyltransferase: LACBIDRAFT_184494, LACBIDRAFT_296245.
Pectate => D-Galacturonate. Pectate + H2O <=> D-Galacturonate + Pectate (R01982, EC 3.2.1.15, 3.2.1.67). Catalysed by polygalacturonase: LACBIDRAFT_313960; galacturan 1,4-alpha-galacturonidase: LACBIDRAFT_298629.
2-Dehydro-3-deoxy-D-gluconate <=> (4S)-4,6-Dihydroxy-2,5-dioxohexanoate. 2-Dehydro-3-deoxy-D-gluconate + NAD+ <=> (4S)-4,6-Dihydroxy-2,5-dioxohexanoate + NADH + H+ (R01542, EC 1.1.1.127). Catalysed by 2-dehydro-3-deoxy-D-gluconate 5-dehydrogenase: LACBIDRAFT_235362.
D-Ribulose 5-phosphate <=> D-Xylulose 5-phosphate (R01529, EC 5.1.3.1). Catalysed by ribulose-phosphate 3-epimerase: LACBIDRAFT_227985, LACBIDRAFT_242762.
D-Ribulose <=> D-Ribulose 5-phosphate. ATP + D-Ribulose <=> ADP + D-Ribulose 5-phosphate (R01526, EC 2.7.1.47). Catalysed by D-ribulokinase: LACBIDRAFT_303749.
D-Arabitol <=> D-Xylulose. D-Arabitol + NADP+ <=> D-Xylulose + NADPH + H+ (R07143, EC 1.1.1.287). Catalysed by D-arabinitol dehydrogenase (NADP+): LACBIDRAFT_248925.
D-Arabitol <=> D-Ribulose. D-Arabitol + NADP+ <=> D-Ribulose + NADPH + H+ (R07144, EC 1.1.1.287). Catalysed by D-arabinitol dehydrogenase (NADP+): LACBIDRAFT_248925.

## Modules complete in this genome
Pectin degradation (M00081)
